Organism: Candidatus Protochlamydia naegleriophila. Proteins placed by automatic annotation (unreviewed entries).

Sub-pathway: L-threonine from L-aspartate
Step 1 of 5: aspartate kinase (EC 2.7.2.4). Genes: lysC (PNK_1360, A0A0U5JCY6)
  L-aspartate + ATP = 4-phospho-L-aspartate + ADP [RHEA:23776]

Pathway: L-threonine biosynthesis (amino-acid biosynthesis) in Candidatus Protochlamydia naegleriophila.
